NAD(+) biosynthesis in Rhizomicrobium palustre

Class: Cofactor biosynthesis. Proteins placed by automatic annotation (unreviewed entries).

Sub-pathway: iminoaspartate from L-aspartate (oxidase route)
Step 1 of 1: L-aspartate oxidase (EC 1.4.3.16). Genes: FHS83_003456 (A0A846N2H4)
  L-aspartate + O2 = iminosuccinate + H2O2 [RHEA:25876]

Sub-pathway: quinolinate from iminoaspartate
Step 1 of 1: quinolinate synthase (EC 2.5.1.72). Genes: nadA (FHS83_003455, A0A846N4Y3)
  iminosuccinate + dihydroxyacetone phosphate = quinolinate + phosphate + 2 H2O + H(+) [RHEA:25888]

Sub-pathway: nicotinate D-ribonucleotide from quinolinate
Step 1 of 1: nicotinate-nucleotide diphosphorylase (carboxylating) (EC 2.4.2.19). Genes: FHS83_003457 (A0A846N3Q1)
  nicotinate beta-D-ribonucleotide + CO2 + diphosphate = quinolinate + 5-phospho-alpha-D-ribose 1-diphosphate + 2 H(+) [RHEA:12733]

Sub-pathway: deamido-NAD(+) from nicotinate D-ribonucleotide
Step 1 of 1: nicotinate-nucleotide adenylyltransferase (EC 2.7.7.18). Genes: nadD (FHS83_001956, A0A846MYE3)
  nicotinate beta-D-ribonucleotide + ATP + H(+) = deamido-NAD(+) + diphosphate [RHEA:22860]

Sub-pathway: NAD(+) from deamido-NAD(+) (L-Gln route)
Step 1 of 1: NAD(+) synthase (glutamine-hydrolyzing) (EC 6.3.5.1). Genes: nadE (FHS83_000533, A0A846MVH5)
  deamido-NAD(+) + L-glutamine + ATP + H2O = L-glutamate + AMP + diphosphate + NAD(+) + H(+) [RHEA:24384]
